Organism: Triticum dicoccoides
Source: MapMan bin assignment (PLAZA 5.0)

Genes assigned to this bin (2):
- LOC119305763 (uncharacterized LOC119305763)
- TRIDC1AG030040

MapMan bin: RNA biosynthesis > organelle machinery > RNA polymerase activities > plastid-encoded RNA polymerase (PEP) complex > regulatory co-factor components > component TAC18
Identifier: 15.6.1.2.3.8
Parent bin: RNA biosynthesis > organelle machinery > RNA polymerase activities > plastid-encoded RNA polymerase (PEP) complex > regulatory co-factor components
